Folate biosynthesis in Erythranthe guttata

Organism: Erythranthe guttata. PlantSEED functional roles with their genes and reactions; genes were assigned by protein similarity to curated Arabidopsis enzymes.

GTP cyclohydrolase I (EC 3.5.4.16) type 1
  genes: Migut.N00638.1
  H2O + GTP => Formate + H+ + 7,8-Dihydroneopterin 3'-triphosphate
Dihydroneopterin triphosphate diphosphatase (EC 3.6.1.n4)
  genes: Migut.L01112.1
  H2O + 7,8-Dihydroneopterin 3'-triphosphate => PPi + H+ + Dihydroneopterin phosphate
Dihydroneopterin aldolase (EC 4.1.2.25)
  genes: Migut.L01853.1
  Dihydroneopterin <=> Glycolaldehyde + 6-hydroxymethyl dihydropterin
2-amino-4-hydroxy-6-hydroxymethyldihydropteridine pyrophosphokinase (EC 2.7.6.3)
  genes: Migut.L01174.1
  ATP + 6-hydroxymethyl dihydropterin <=> AMP + H+ + 2-Amino-4-hydroxy-6-hydroxymethyl-7-8-dihydropteridinediphosphate
Dihydropteroate synthase (EC 2.5.1.15)
  genes: Migut.L01174.1
  ABEE + 2-Amino-4-hydroxy-6-hydroxymethyl-7-8-dihydropteridinediphosphate => PPi + Dihydropteroate
Dihydrofolate synthase (EC 6.3.2.12)
  genes: Migut.F01051.1
  ATP + L-Glutamate + Dihydropteroate <=> ADP + Phosphate + H+ + Dihydrofolate
Dihydrofolate reductase (EC 1.5.1.3)
  genes: Migut.N00482.1
  NADP + Tetrahydrofolate <=> NADPH + H+ + Dihydrofolate
Para-aminobenzoate synthase, amidotransferase component (EC 2.6.1.85)
  genes: Migut.F01772.1
  L-Glutamine + Chorismate <=> L-Glutamate + ADC
Para-aminobenzoate synthase, aminase component (EC 2.6.1.85)
  genes: Migut.F01772.1
  L-Glutamine + Chorismate <=> L-Glutamate + ADC
Folylpolyglutamate synthase (EC 6.3.2.17)
  genes: Migut.F01300.1, Migut.J01699.1
  ATP + L-Glutamate + Tetrahydrofolate <=> ADP + Phosphate + H+ + THF-L-glutamate
Methenyltetrahydrofolate cyclohydrolase (EC 3.5.4.9)
  genes: Migut.J00003.1, Migut.N01497.1, Migut.B01723.1
  H2O + 5-10-Methenyltetrahydrofolate <=> H+ + 10-Formyltetrahydrofolate
  H2O + CPD-5727 <=> FORMYL-THF-GLU-N
Formate--tetrahydrofolate ligase (EC 6.3.4.3)
  genes: Migut.N02273.1
  ATP + Formate + Tetrahydrofolate <=> ADP + Phosphate + 10-Formyltetrahydrofolate
  ADP + Phosphate + FORMYL-THF-GLU-N <=> ATP + Formate + THF-GLU-N
10-Formyltetrahydrofolate transport
  genes: Migut.H02507.1, Migut.G00349.1, Migut.N00194.1
  10-Formyltetrahydrofolate [inside] <=> 10-Formyltetrahydrofolate [outside]
Serine hydroxymethyltransferase (EC 2.1.2.1)
  genes: Migut.N02834.1, Migut.H00289.1, Migut.N01048.1, Migut.B00818.1, Migut.O00441.1, Migut.G00772.1, Migut.N00420.1, Migut.A00148.1
  H2O + Glycine + 5-10-Methylenetetrahydrofolate <=> L-Serine + Tetrahydrofolate
Tetrahydrofolate transport
  genes: Migut.H02507.1, Migut.G00349.1, Migut.N00194.1
  Tetrahydrofolate [inside] <=> Tetrahydrofolate [outside]
5,10-methenyltetrahydrofolate to 5-formyltetrahydrofolate hydrolase
  genes: Migut.N02834.1, Migut.H00289.1, Migut.N01048.1, Migut.B00818.1, Migut.O00441.1, Migut.G00772.1, Migut.N00420.1, Migut.A00148.1
  H2O + 5-10-Methenyltetrahydrofolate <=> H+ + 5-Formyltetrahydrofolate
5-Formyltetrahydrofolate transport
  genes: Migut.H02507.1, Migut.G00349.1, Migut.N00194.1
  5-Formyltetrahydrofolate [inside] <=> 5-Formyltetrahydrofolate [outside]
Aminodeoxychorismate lyase (EC 4.1.3.38)
  genes: Migut.A00228.1, Migut.H01961.1
  ADC => Pyruvate + H+ + ABEE
UDP-glucose:p-aminobenzoate glucosyltransferase
  genes: Migut.G01350.1, Migut.M01762.1, Migut.G00803.1, Migut.G00804.1, Migut.M01763.1, Migut.G00802.1, Migut.E01173.1, Migut.G00842.1, Migut.G00836.1, Migut.G01085.1, Migut.K00203.1, Migut.G00840.1
  UDP-glucose + ABEE <=> UDP + p-PAPA-Glc
5-Methylenetetrahydrofolate transport
  genes: Migut.H02507.1, Migut.G00349.1, Migut.N00194.1
  5-10-Methylenetetrahydrofolate [inside] <=> 5-10-Methylenetetrahydrofolate [outside]
5-Methyltetrahydrofolate transport
  genes: Migut.H02507.1, Migut.G00349.1, Migut.N00194.1
  5-Methyltetrahydrofolate [inside] <=> 5-Methyltetrahydrofolate [outside]
5-Methylenyltetrahydrofolate transport
  genes: Migut.H02507.1, Migut.G00349.1, Migut.N00194.1
  5-10-Methenyltetrahydrofolate [inside] <=> 5-10-Methenyltetrahydrofolate [outside]

Class: Cofactors

MetaCyc pathways covered: folate polyglutamylation; 6-hydroxymethyl-dihydropterin diphosphate biosynthesis I; 4-aminobenzoate biosynthesis